Organism: Oryza sativa ssp. japonica
Source: MapMan bin assignment (PLAZA 5.0)

Genes assigned to this bin (3):
- LOC4336766 (mitochondrial import inner membrane translocase subunit Tim13-like)
- Os01g0932550
- LOC4330332 (mitochondrial import inner membrane translocase subunit Tim13-like)

MapMan bin: Protein translocation > mitochondrion > inner mitochondrion membrane TIM22 insertion system > component Tim13
Identifier: 23.2.4.5
Parent bin: Protein translocation > mitochondrion > inner mitochondrion membrane TIM22 insertion system
